AT4G21323
Organism: Arabidopsis thaliana

Receptors in cell-cell communication lists:
B120 (G-type lectin S-receptor-like serine/threonine-protein kinase B120): listed by PlantPhoneDB; from STRING
CRK27 (Cysteine-rich receptor-like protein kinase 27): listed by PlantPhoneDB; from STRING